Transferases: glycosyltransferases (EC 2.4) in the metabolic network seed_Seed272623_1 of Lactococcus lactis subsp. lactis (strain IL1403) (Streptococcus lactis)

- inosine:phosphate alpha-D-ribosyltransferase (rxn01358): alpha-D-ribose 1-phosphate + hypoxanthine <=> inosine + phosphate [cytoplasm]. Genes: peg.953. EC 2.4.2.1, 2.4.2.28
- Adenosine:phosphate alpha-D-ribosyltransferase (rxn01138): alpha-D-ribose 1-phosphate + adenine <=> adenosine + phosphate [cytoplasm]. Genes: peg.953. EC 2.4.2.1, 2.4.2.28
- glycogen synthase (ADPGlc) (rxn08615): ADP + Glycogen <=> ADP-alpha-D-glucose + glycogen(n-1) [cytoplasm]. Genes: peg.717. EC 2.4.1.21
- palmitoyl-lipoteichoic acid synthesis (n=24), linked, glucose substituted (rxn10298): 24 UDP + Palmitoyllipoteichoic acid (n=24), linked, glucose substituted <=> 24 UDP-alpha-D-glucose + Palmitoyllipoteichoic acid (n=24), linked, unsubstituted [cytoplasm]. Genes: peg.1495 and peg.1496. EC 2.4.1.52
- myristoyl-lipoteichoic acid synthesis (n=24), linked, glucose substituted (rxn10299): 24 UDP + Myristoyllipoteichoic acid (n=24), linked, glucose substituted <=> 24 UDP-alpha-D-glucose + Myristoyllipoteichoic acid (n=24), linked, unsubstituted [cytoplasm]. Genes: peg.1495 and peg.1496. EC 2.4.1.52
- stearoyl-lipoteichoic acid synthesis (n=24), linked, glucose substituted (rxn10300): 24 UDP + Stearoyllipoteichoic acid (n=24), linked, glucose substituted <=> 24 UDP-alpha-D-glucose + Stearoyllipoteichoic acid (n=24), linked, unsubstituted [cytoplasm]. Genes: peg.1495 and peg.1496. EC 2.4.1.52
- isoheptadecanoyl-lipoteichoic acid synthesis (n=24), linked, glucose substituted (rxn10301): 24 UDP + Isoheptadecanoyllipoteichoic acid (n=24), linked, glucose substituted <=> 24 UDP-alpha-D-glucose + Isoheptadecanoyllipoteichoic acid (n=24), linked, unsubstituted [cytoplasm]. Genes: peg.1495 and peg.1496. EC 2.4.1.52
- anteisoheptadecanoyl-lipoteichoic acid synthesis (n=24), linked, glucose substituted (rxn10302): 24 UDP + Anteisoheptadecanoyllipoteichoic acid (n=24), linked, glucose substituted <=> 24 UDP-alpha-D-glucose + Anteisoheptadecanoyllipoteichoic acid (n=24), linked, unsubstituted [cytoplasm]. Genes: peg.1495 and peg.1496. EC 2.4.1.52
- isotetradecanoyl-lipoteichoic acid synthesis (n=24), linked, glucose substituted (rxn10303): 24 UDP + Isotetradecanoyllipoteichoic acid (n=24), linked, glucose substituted <=> 24 UDP-alpha-D-glucose + Isotetradecanoyllipoteichoic acid (n=24), linked, unsubstituted [cytoplasm]. Genes: peg.1495 and peg.1496. EC 2.4.1.52
- isopentadecanoyl-lipoteichoic acid synthesis (n=24), linked, glucose substituted (rxn10304): 24 UDP + Isopentadecanoyllipoteichoic acid (n=24), linked, glucose substituted <=> 24 UDP-alpha-D-glucose + Isopentadecanoyllipoteichoic acid (n=24), linked, unsubstituted [cytoplasm]. Genes: peg.1495 and peg.1496. EC 2.4.1.52
- anteisopentadecanoyl-lipoteichoic acid synthesis (n=24), linked, glucose substituted (rxn10305): 24 UDP + Anteisopentadecanoyllipoteichoic acid (n=24), linked, glucose substituted <=> 24 UDP-alpha-D-glucose + Anteisopentadecanoyllipoteichoic acid (n=24), linked, unsubstituted [cytoplasm]. Genes: peg.1495 and peg.1496. EC 2.4.1.52
- isohexadecanoyl-lipoteichoic acid synthesis (n=24), linked, glucose substituted (rxn10306): 24 UDP + Isohexadecanoyllipoteichoic acid (n=24), linked, glucose substituted <=> 24 UDP-alpha-D-glucose + Isohexadecanoyllipoteichoic acid (n=24), linked, unsubstituted [cytoplasm]. Genes: peg.1495 and peg.1496. EC 2.4.1.52
- GMP:diphosphate 5-phospho-alpha-D-ribosyltransferase (rxn00915): 5-phospho-alpha-D-ribose 1-diphosphate + guanine => GMP + diphosphate [cytoplasm]. Genes: peg.1560 or peg.21. EC 2.4.2.8, 2.4.2.22
- IMP:diphosphate phospho-D-ribosyltransferase (rxn00836): 5-phospho-alpha-D-ribose 1-diphosphate + hypoxanthine => IMP + diphosphate [cytoplasm]. Genes: peg.1560 or peg.21. EC 2.4.2.8
- Deoxyadenosine:orthophosphate ribosyltransferase (rxn01859): 2-deoxy-alpha-D-ribose 1-phosphate + adenine <=> 2'-deoxyadenosine + phosphate [cytoplasm]. Genes: peg.953. EC 2.4.2.1
- guanosine:phosphate alpha-D-ribosyltransferase (rxn01548): alpha-D-ribose 1-phosphate + guanine <=> guanosine + phosphate [cytoplasm]. Genes: peg.953. EC 2.4.2.1
- Deoxyguanosine:orthophosphate ribosyltransferase (rxn01446): 2-deoxy-alpha-D-ribose 1-phosphate + guanine <=> 2'-deoxyguanosine + phosphate [cytoplasm]. Genes: peg.953. EC 2.4.2.1
- Deoxyinosine:orthophosphate ribosyltransferase (rxn01985): 2-deoxy-alpha-D-ribose 1-phosphate + hypoxanthine <=> 2'-deoxyinosine + phosphate [cytoplasm]. Genes: peg.953. EC 2.4.2.1
- Poly(glycerol-phosphate) alpha-glucosyltransferase (rxn10193): 45 UDP + Prenol-45n teichoic acid-glucose substituted <=> 45 UDP-alpha-D-glucose + Prenol-45n teichoic acid [cytoplasm]. Genes: peg.1495 and peg.1496. EC 2.4.1.52
- 1-(5-phospho-D-ribosyl)-ATP:diphosphate phospho-alpha-D-ribosyl-transferase (rxn00789): 5-phospho-alpha-D-ribose 1-diphosphate + ATP => diphosphate + 1-(5-phospho-beta-D-ribosyl)-ATP [cytoplasm]. Genes: peg.1242 and peg.1243. EC 2.4.2.17
- 5-phosphoribosylamine:diphosphate phospho-alpha-D-ribosyltransferase (glutamate-amidating) (rxn00790): 5-phospho-alpha-D-ribose 1-diphosphate + L-glutamine + H2O => diphosphate + 5-phospho-beta-D-ribosylamine + L-glutamate [cytoplasm]. Genes: peg.1569. EC 2.4.2.14
- Nicotinate D-ribonucleotide:diphosphate phosphoribosyltransferase (rxn01265): nicotinate beta-D-ribonucleotide + diphosphate <=> 5-phospho-alpha-D-ribose 1-diphosphate + H(+) + nicotinate [cytoplasm]. Genes: peg.1132. EC 2.4.2.11
- Nicotinate D-ribonucleoside:orthophosphate ribosyltransferase (rxn01647): beta-D-ribosylnicotinate + phosphate <=> alpha-D-ribose 1-phosphate + H(+) + nicotinate [cytoplasm]. Genes: peg.953. EC 2.4.2.1
- Orotidine-5'-phosphate:diphosphate phospho-alpha-D-ribosyl-transferase (rxn01362): 5-phospho-alpha-D-ribose 1-diphosphate + orotate => orotidine 5'-phosphate + diphosphate [cytoplasm]. Genes: peg.1100. EC 2.4.2.10
- N-Ribosylnicotinamide:orthophosphate ribosyltransferase (rxn01646): beta-nicotinamide D-riboside + phosphate <=> alpha-D-ribose 1-phosphate + H(+) + nicotinamide [cytoplasm]. Genes: peg.953 or peg.859. EC 2.4.2.1
- Xanthosine:orthophosphate ribosyltransferase (rxn01649): alpha-D-ribose 1-phosphate + xanthine <=> xanthosine + phosphate [cytoplasm]. Genes: peg.953. EC 2.4.2.1
- Cytidine:orthophosphate alpha-D-ribosyltransferase (rxn01648): alpha-D-ribose 1-phosphate + cytosine <=> cytidine + phosphate [cytoplasm]. Genes: peg.1483. EC 2.4.2.2
- XMP:pyrophosphate phosphoribosyltransferase (rxn01544): 5-phospho-alpha-D-ribose 1-diphosphate + xanthine => XMP + diphosphate [cytoplasm]. Genes: peg.1560 or peg.21. EC 2.4.2.22
- AMP:diphosphate phospho-D-ribosyltransferase (rxn00139): 5-phospho-alpha-D-ribose 1-diphosphate + adenine => diphosphate + AMP [cytoplasm]. Genes: peg.648. EC 2.4.2.7
- N-(5-Phospho-D-ribosyl)anthranilate:pyrophosphate phosphoribosyl-transferase (rxn00791): 5-phospho-alpha-D-ribose 1-diphosphate + anthranilate => diphosphate + N-(5-phospho-beta-D-ribosyl)anthranilate [cytoplasm]. Genes: peg.1509. EC 2.4.2.18
- Uridine:phosphate alpha-D-ribosyltransferase (rxn01366): uridine + phosphate <=> alpha-D-ribose 1-phosphate + Uracil [cytoplasm]. Genes: peg.1483. EC 2.4.2.2, 2.4.2.3
- UDP-N-acetyl-D-glucosamine:N-acetyl-alpha-D-muramyl(oyl-L-Ala-gamma-D-Glu-L-Lys-D-Ala-D-Ala)-diphosphoundecaprenol 4-beta-N-acetylglucosaminlytransferase (rxn03933): UDP + beta-D-GlcNAc-(1->4)-Mur2Ac(oyl-L-Ala-gamma-D-Glu-L-Lys-D-Ala-D-Ala)-di-trans,octa-cis-undecaprenyl diphosphate + H(+) <=> UDP-N-acetyl-alpha-D-glucosamine + Mur2Ac(oyl-L-Ala-gamma-D-Glu-L-Lys-D-Ala-D-Ala)-di-trans,octa-cis-undecaprenyl diphosphate [cytoplasm]. Genes: peg.1631. EC 2.4.1.227
- alpha,alpha-Trehalose:orthophosphate beta-D-glucosyltransferase (rxn01966): D-glucose + beta-D-glucose 1-phosphate <=> alpha,alpha-trehalose + phosphate [cytoplasm]. Genes: peg.1719. EC 2.4.1.64
- UDP-N-acetyl-D-glucosamine:undecaprenyl-diphospho-N-acetylmuramoyl-L-alanyl-gamma-D-glutamyl-meso-2,6-diaminopimeloyl-D-alanyl-D-alanine 4-beta-N-acetylglucosaminlytransferase (rxn03408): UDP + di-trans,octa-cis-undecaprenyl diphospho-[N-acetyl-alpha-D-glucosaminyl-(1->4)]-N-acetyl-alpha-D-muramoyl-L-alanyl-D-glutamyl-meso-2,6-diaminopimeloyl-D-alanyl-D-alanine + H(+) <=> UDP-N-acetyl-alpha-D-glucosamine + di-trans,octa-cis-undecaprenyl diphospho-N-acetyl-alpha-D-muramoyl-L-alanyl-D-glutamyl-meso-2,6-diaminopimeloyl-D-alanyl-D-alanine [cytoplasm]. Genes: peg.1631. EC 2.4.1.227
- UDP-N-acetyl-D-mannosamine:N-acetyl-beta-D-glucosaminyldiphosphoundecaprenol beta-1,4-N-acetylmannosaminyltransferase (rxn03852): UDP + N-acetyl-beta-D-mannosaminyl-(1->4)-N-acetyl-alpha-D-glucosaminyl di-trans,octa-cis-undecaprenyl diphosphate + H(+) <=> UDP-N-acetyl-alpha-D-mannosamine + N-acetyl-alpha-D-glucosaminyl-di-trans,octa-cis-undecaprenyl diphosphate [cytoplasm]. EC 2.4.1.187
- Amylomaltase (maltohexaose) (rxn08129): alpha-maltoheptaose + D-glucose <=> alpha-maltohexaose + D-maltose [cytoplasm]. Genes: peg.714 or peg.713. EC 2.4.1.25
- deoxyuridine:orthophosphate 2-deoxy-D-ribosyltransferase (rxn01799): 2-deoxy-alpha-D-ribose 1-phosphate + Uracil <=> 2'-deoxyuridine + phosphate [cytoplasm]. Genes: peg.953 or peg.1483. EC 2.4.2.1, 2.4.2.3, 2.4.2.4
- Amylomaltase (maltotriose) (rxn08126): D-glucose + alpha-maltotetraose <=> D-maltose + alpha-maltotriose [cytoplasm]. Genes: peg.714 or peg.713. EC 2.4.1.25
- Maltose:phosphate 1-beta-D-glucosyltransferase (rxn01132): D-glucose + beta-D-glucose 1-phosphate <=> D-maltose + phosphate [cytoplasm]. Genes: peg.1719. EC 2.4.1.8
- Amylomaltase (maltotetraose) (rxn08127): alpha-maltopentaose + D-glucose <=> D-maltose + alpha-maltotetraose [cytoplasm]. Genes: peg.714 or peg.713. EC 2.4.1.25
- Amylomaltase (maltopentaose) (rxn08128): alpha-maltopentaose + D-maltose <=> alpha-maltohexaose + D-glucose [cytoplasm]. Genes: peg.714 or peg.713. EC 2.4.1.25
- UMP:diphosphate phospho-alpha-D-ribosyltransferase (rxn00711): 5-phospho-alpha-D-ribose 1-diphosphate + Uracil => diphosphate + UMP [cytoplasm]. Genes: peg.1646. EC 2.4.2.9
- trehalose 6-phosphate:phosphate b-D-glucosyltransferase (rxn04020): D-glucose 6-phosphate + beta-D-glucose 1-phosphate <=> alpha,alpha-trehalose 6-phosphate + phosphate [cytoplasm]. Genes: peg.437. EC 2.4.1.216
